Thyroid hormone biosynthesis in Muntiacus muntjak

Class: Hormone biosynthesis. Proteins placed by automatic annotation (unreviewed entries).

Member: NAD(P)H oxidase (H2O2-forming) (EC 1.6.3.1). Genes: FD754_021131 (A0A5N3V530)
  NADPH + O2 + H(+) = H2O2 + NADP(+) [RHEA:11260]
  NADH + O2 + H(+) = H2O2 + NAD(+) [RHEA:11264]
Member: NAD(P)H oxidase (H2O2-forming) (EC 1.6.3.1). Genes: FD754_020513 (A0A5N3V381)
  NADH + O2 + H(+) = H2O2 + NAD(+) [RHEA:11264]
  NADPH + O2 + H(+) = H2O2 + NADP(+) [RHEA:11260]
